Organism: Amycolatopsis alkalitolerans. Proteins placed by automatic annotation (unreviewed entries).

Member. Genes: hypF (FG385_16715, A0A5C4LYN8)
  C-terminal L-cysteinyl-[HypE protein] + carbamoyl phosphate + ATP + H2O = C-terminal S-carboxamide-L-cysteinyl-[HypE protein] + AMP + phosphate + diphosphate + H(+) [RHEA:55636]

Pathway: [NiFe] hydrogenase maturation (protein modification) in Amycolatopsis alkalitolerans.
